Organism: Gillisia hiemivivida. Proteins placed by automatic annotation (unreviewed entries).

Sub-pathway: D-glyceraldehyde 3-phosphate and acetaldehyde from 2-deoxy-alpha-D-ribose 1-phosphate
Step 2 of 2: deoxyribose-phosphate aldolase (EC 4.1.2.4). Genes: deoC (ES724_15965, A0A5C6ZNV6)
  2-deoxy-D-ribose 5-phosphate = D-glyceraldehyde 3-phosphate + acetaldehyde [RHEA:12821]

Pathway: 2-deoxy-D-ribose 1-phosphate degradation (carbohydrate degradation) in Gillisia hiemivivida.
